# Solute transport > carrier-mediated transport > APC-type transporter superfamily > AAAP-type transporter activities > amino acid transporter *(AAP1/2/++)

Organism: Solanum tuberosum
Source: MapMan bin assignment (Mercator4 v7, UniTato)

Genes assigned to this bin (9):
- Soltu.DM.01G046190
- Soltu.DM.04G031760
- Soltu.DM.05G018390
- Soltu.DM.05G021410
- Soltu.DM.06G017010
- Soltu.DM.07G027860
- Soltu.DM.07G027870
- Soltu.DM.11G009600
- Soltu.DM.12G006380

Identifier: 24.2.3.4.1
Parent bin: Solute transport > carrier-mediated transport > APC-type transporter superfamily > AAAP-type transporter activities
